CTP biosynthesis via de novo pathway in Thalassotalea mangrovi

Class: Pyrimidine metabolism. Proteins placed by automatic annotation (unreviewed entries).

Sub-pathway: UDP from UMP (UMPK route)
Step 1 of 1: UMP kinase (EC 2.7.4.22). Genes: pyrH (E8M12_13045, A0A4U1B489)
  UMP + ATP = UDP + ADP [RHEA:24400]

Sub-pathway: CTP from UDP
Step 2 of 2: CTP synthase (glutamine hydrolyzing) (EC 6.3.4.2). Genes: pyrG (E8M12_05950, A0A4V5NUF1)
  UTP + L-glutamine + ATP + H2O = CTP + L-glutamate + ADP + phosphate + 2 H(+) [RHEA:26426]
  UTP + NH4(+) + ATP = CTP + ADP + phosphate + 2 H(+) [RHEA:16597]
  L-glutamine + H2O = L-glutamate + NH4(+) [RHEA:15889]
